L-proline degradation into L-glutamate in Kosakonia quasisacchari

Class: Amino-acid degradation. Proteins placed by automatic annotation (unreviewed entries).

Sub-pathway: L-glutamate from L-proline
Step 2 of 2: L-glutamate gamma-semialdehyde dehydrogenase (EC 1.2.1.88); proline dehydrogenase (EC 1.5.5.2). Genes: putA (E0L21_22020, A0A4R0GMM5)
  L-glutamate 5-semialdehyde + NAD(+) + H2O = L-glutamate + NADH + 2 H(+) [RHEA:30235]
  L-proline + a quinone = (S)-1-pyrroline-5-carboxylate + a quinol + H(+) [RHEA:23784]
